Folate transport and metabolism - Pseudomonas kermanshahensis
KEGG pathway pkm04981
Organism: Pseudomonas kermanshahensis (Prokaryotes > Bacteria > other Gammaproteobacteria > Pseudomonas)
The steps and any description are KEGG's general ones. This genome's genes are matched to them by orthology.
Only part of this genome's gene assignments is listed here.
Class: Organismal Systems > Digestive system

[Genes]
* PZ739_26420: dihydrofolate reductase [K00287; EC 1.5.1.3]
* metH (PZ739_09385): methionine synthase [K00548; EC 2.1.1.13]
* PZ739_26465: thymidylate synthase [K00560; EC 2.1.1.45]
* PZ739_01640: serine hydroxymethyltransferase [K00600; EC 2.1.2.1]
* PZ739_03385: serine hydroxymethyltransferase [K00600; EC 2.1.2.1]
* PZ739_16740: serine hydroxymethyltransferase [K00600; EC 2.1.2.1]
* PZ739_26805: 5-formyltetrahydrofolate cyclo-ligase [K01934; EC 6.3.3.2]
